Wybutosine-tRNA(Phe) biosynthesis in Salix brachista

Class: tRNA modification. Proteins placed by automatic annotation (unreviewed entries).

Member: tRNA 4-demethylwyosine synthase (AdoMet-dependent) (EC 4.1.3.44). Genes: DKX38_003672 (A0A5N5NRK3)
  N(1)-methylguanosine(37) in tRNA(Phe) + pyruvate + S-adenosyl-L-methionine = 4-demethylwyosine(37) in tRNA(Phe) + 5'-deoxyadenosine + L-methionine + CO2 + H2O [RHEA:36347]
Member: tRNA(Phe) 7-[(3-amino-3-carboxypropyl)-4-demethylwyosine(37)-N(4)]-methyltransferase (EC 2.1.1.282); tRNA(Phe) (4-demethylwyosine(37)-C(7)) aminocarboxypropyltransferase (EC 2.5.1.114). Genes: DKX38_005368 (A0A5N5N1T6)
  4-demethyl-7-[(3S)-3-amino-3-carboxypropyl]wyosine(37) in tRNA(Phe) + S-adenosyl-L-methionine = 7-[(3S)-3-amino-3-carboxypropyl]wyosine(37) in tRNA(Phe) + S-adenosyl-L-homocysteine + H(+) [RHEA:36635]
  4-demethylwyosine(37) in tRNA(Phe) + S-adenosyl-L-methionine = 4-demethyl-7-[(3S)-3-amino-3-carboxypropyl]wyosine(37) in tRNA(Phe) + S-methyl-5'-thioadenosine + H(+) [RHEA:36355]
